A KEGG organism pathway
Organism: Ottowia sp. oral taxon 894 (Prokaryotes > Bacteria > Betaproteobacteria > Ottowia)
The steps and any description are KEGG's general ones. This genome's genes are matched to them by orthology.

Reactions
* D-Tagatose 6-phosphate <=> D-Tagatose 1,6-bisphosphate. D-Tagatose 6-phosphate + ATP <=> D-Tagatose 1,6-bisphosphate + ADP (R03236, EC 2.7.1.11). Catalysed by ATP-dependent phosphofructokinase / diphosphate-dependent phosphofructokinase: ADJ79_03410.
* D-Glucose 1-phosphate <=> UDP-glucose. UTP + D-Glucose 1-phosphate <=> Diphosphate + UDP-glucose (R00289, EC 2.7.7.9). Catalysed by UTP--glucose-1-phosphate uridylyltransferase: ADJ79_03415.

This pathway is Galactose metabolism - Ottowia sp. oral taxon 894.
KEGG pathway oto00052
Class: Metabolism > Carbohydrate metabolism
